A KEGG organism pathway
Organism: Rhodoblastus sp. SSC7 (Prokaryotes > Bacteria > Alphaproteobacteria > Rhodoblastus)
The steps and any description are KEGG's general ones. This genome's genes are matched to them by orthology.

[Reactions]
Formamide => Ammonia. Formamide + H2O <=> Formate + Ammonia (R00524, EC 3.5.1.49). Catalysed by formamidase: HZY79_07155.
3-Cyano-L-alanine => gamma-Glutamyl-beta-cyanoalanine. 3-Cyano-L-alanine + L-Glutamate <=> gamma-Glutamyl-beta-cyanoalanine + H2O (R03970, EC 2.3.2.2). Catalysed by gamma-glutamyltranspeptidase / glutathione hydrolase: ggt (HZY79_03100), HZY79_14165.
3-Aminopropiononitrile => gamma-Glutamyl-beta-aminopropiononitrile. 3-Aminopropiononitrile + L-Glutamate <=> gamma-Glutamyl-beta-aminopropiononitrile + H2O (R03971, EC 2.3.2.2). Catalysed by gamma-glutamyltranspeptidase / glutathione hydrolase: ggt, HZY79_14165.
Glycine <=> L-Serine. 5,10-Methylenetetrahydrofolate + Glycine + H2O <=> Tetrahydrofolate + L-Serine (R00945, EC 2.1.2.1). Catalysed by glycine hydroxymethyltransferase: HZY79_14490.

[Compounds on the reference map, across all species]
Ammonia; Glycine; L-Aspartate; L-Serine; L-Phenylalanine; L-Tyrosine; L-Cysteine; L-Asparagine; L-Valine; Glutamate; L-Isoleucine; Formamide; Mandelonitrile; Prunasin; Hydrogen cyanide; Alanine; Linamarin; 3-Cyano-L-alanine; Acetone cyanohydrin; N-Hydroxy-L-tyrosine; (E)-2-Methylpropanal oxime; (S)-4-Hydroxymandelonitrile; (E)-4-Hydroxyphenylacetaldoxime; Dhurrin; 3-Aminopropiononitrile; gamma-Glutamyl-beta-cyanoalanine; alpha-Aminopropiononitrile; gamma-Amino-gamma-cyanobutanoate; gamma-Glutamyl-beta-aminopropiononitrile; Amygdalin; Lotaustralin; N,N-Dihydroxy-L-tyrosine; Phenylacetonitrile; (Z)-Phenylacetaldehyde oxime; (2R)-2-Hydroxy-2-methylbutanenitrile; (E)-2-Methylbutanal oxime; N-Hydroxy-L-phenylalanine; (E)-Phenylacetaldoxime; N,N-Dihydroxy-L-phenylalanine; N-Hydroxy-L-isoleucine; N,N-Dihydroxy-L-isoleucine; (Z)-2-Methylbutanal oxime; N-Hydroxy-L-valine; N,N-Dihydroxy-L-valine; (Z)-2-Methylpropanal oxime

This pathway is Cyanoamino acid metabolism - Rhodoblastus sp. SSC7.
KEGG pathway rhj00460
Class: Metabolism > Metabolism of other amino acids

[Related pathways]
Alanine, aspartate and glutamate metabolism; Glycine, serine and threonine metabolism; Cysteine and methionine metabolism; Valine, leucine and isoleucine biosynthesis; Tyrosine metabolism; Phenylalanine metabolism; beta-Alanine metabolism; Selenocompound metabolism; D-Amino acid metabolism; Glutathione metabolism; Nitrogen metabolism
